DTDP-L-rhamnose biosynthesis in Desulfurobacterium thermolithotrophum DSM 11699

Class: Carbohydrate biosynthesis. Proteins placed by automatic annotation (unreviewed entries).

Member: dTDP-4-dehydrorhamnose 3,5-epimerase (EC 5.1.3.13). Genes: Dester_1372 (F0S1K0)
  dTDP-4-dehydro-6-deoxy-alpha-D-glucose = dTDP-4-dehydro-beta-L-rhamnose [RHEA:16969]
Member: dTDP-4-dehydrorhamnose reductase (EC 1.1.1.133). Genes: Dester_1376 (F0S1K4)
  dTDP-beta-L-rhamnose + NADP(+) = dTDP-4-dehydro-beta-L-rhamnose + NADPH + H(+) [RHEA:21796]
